MapMan bin: Protein biosynthesis > translation elongation > eEF2 mRNA-translocation factor activity > regulatory eEF2 diphthamide-modification > diphthamide biosynthesis protein (DPH1)
Species: Magnolia biondii
Database: MapMan bin assignment (PLAZA 5.0)
Identifier: 17.5.2.2.1
Parent bin: Protein biosynthesis > translation elongation > eEF2 mRNA-translocation factor activity > regulatory eEF2 diphthamide-modification

Genes assigned to this bin (1):
- MBI10_g26061_MAGBIO
